Organism: Leptotrichia hofstadii. Proteins placed by automatic annotation (unreviewed entries).

Sub-pathway: L-serine from 3-phospho-D-glycerate
Step 1 of 3: phosphoglycerate dehydrogenase (EC 1.1.1.95); 2-oxoglutarate reductase (EC 1.1.1.399). Genes: JCM16775_1514 (A0A510JHP4)
  (2R)-3-phosphoglycerate + NAD(+) = 3-phosphooxypyruvate + NADH + H(+) [RHEA:12641]
  (R)-2-hydroxyglutarate + NAD(+) = 2-oxoglutarate + NADH + H(+) [RHEA:49612]

Pathway: L-serine biosynthesis (amino-acid biosynthesis) in Leptotrichia hofstadii.
